Bile acid biosynthesis in Oryctolagus cuniculus

Class: Lipid metabolism. Proteins placed by automatic annotation (unreviewed entries).

Other members. Genes: ENSOCUG00000012283.4 (G1T2Z2)
